ECM-receptor interaction - Lucilia sericata (common green bottle fly)
KEGG pathway lsq04512
Organism: Lucilia sericata (common green bottle fly) (Eukaryotes > Animals > Insects > Diptera)
Genes are placed on KEGG's reference pathway by orthology. The organism may not use every step.
Class: Environmental Information Processing > Signaling molecules and interaction

Interactions and regulation (reference wiring, genes placed by orthology):
- Col4a1/vkg/119605332 [COL2A] activates mys/119601020 [ITGB1]/119601024 [ITGB1].
- LanB2 group (LanB2, LanB1, wb, LanA) activates mys/119601020 [ITGB1]/119601024 [ITGB1].
- Col4a1/vkg/119605332 [COL2A] activates mys/119601020 [ITGB1]/119601024 [ITGB1].
- LanB2 group activates mys/119601020 [ITGB1]/119601024 [ITGB1].
- LanB2 group activates mys/119601020 [ITGB1]/119601024 [ITGB1].
- Tsp/119608813 [THBS2S] activates mys/119601020 [ITGB1]/119601024 [ITGB1].
- Col4a1/vkg/119605332 [COL2A] activates mys/119601020 [ITGB1]/119601024 [ITGB1].
- Col4a1/vkg/119605332 [COL2A] activates mys/119601020 [ITGB1]/119601024 [ITGB1].
- LanB2 group activates mys/119601020 [ITGB1]/119601024 [ITGB1].
- LanB2 group activates 119613768 [SV2]/119616163 [SV2].
- Col4a1/vkg/119605332 [COL2A] activates mys/119601020 [ITGB1]/119601024 [ITGB1].
- Col4a1/vkg/119605332 [COL2A] activates mys/119601020 [ITGB1]/119601024 [ITGB1].
- LanB2 group activates mys/119601020 [ITGB1]/119601024 [ITGB1].
- LanB2 group activates Dg.
- LanB2 group activates mys/119601020 [ITGB1]/119601024 [ITGB1].

Genes:
- 119605332: collagen alpha-1(I) chain-like isoform X1 [K19719]
- Col4a1 (119602510): LOW QUALITY PROTEIN: collagen alpha-1(IV) chain [K06237]
- vkg (119602513): collagen alpha-1(IV) chain [K06237]
- wb (119613055): laminin subunit alpha-1 [K05637]
- LanA (119602066): laminin subunit alpha [K06240]
- LanB1 (119607037): laminin subunit beta-1 [K05636]
- LanB2 (119606203): laminin subunit gamma-1 [K05635]
- 119608813: cartilage oligomeric matrix protein-like [K04659]
- Tsp (119613115): cartilage oligomeric matrix protein isoform X1 [K04659]
- 119614121: LOW QUALITY PROTEIN: hemocytin-like [K03900]
- mys (119601011): integrin beta-PS isoform X1 [K05719]
- 119601020: integrin beta-PS-like [K05719]
- 119601024: integrin beta-PS-like isoform X1 [K05719]
- 119613768: synaptic vesicle glycoprotein 2B [K06258]
- 119616163: synaptic vesicle glycoprotein 2B-like [K06258]
- Dg (119608306): uncharacterized protein LOC119608306 isoform X1 [K06265]
